Organism: Daucus carota
Source: MapMan bin assignment (PLAZA 5.0)

Regulatory protein (3):
DCAR_018029, DCAR_022614, DCAR_014668

Regulatory protein (1):
DCAR_006604

MapMan bin: Cell wall organisation > cellulose > cellulose synthase complex (CSC) > CSC trafficking
Identifier: 21.1.1.3
Parent bin: Cell wall organisation > cellulose > cellulose synthase complex (CSC)
Child terms with annotated genes: Cell wall organisation > cellulose > cellulose synthase complex (CSC) > CSC trafficking > regulatory protein (SHOU4) (3); Cell wall organisation > cellulose > cellulose synthase complex (CSC) > CSC trafficking > regulatory protein (PATROL1) (1)
